Organism: Candidatus Pelagibacter giovannonii. Proteins placed by automatic annotation (unreviewed entries).

Sub-pathway: GMP from XMP (L-Gln route)
Step 1 of 1: GMP synthase (glutamine-hydrolyzing) (EC 6.3.5.2). Genes: guaA (E5R92_02815, A0A6H1Q1C6)
  XMP + L-glutamine + ATP + H2O = GMP + L-glutamate + AMP + diphosphate + 2 H(+) [RHEA:11680]

Pathway: GMP biosynthesis (purine metabolism) in Candidatus Pelagibacter giovannonii.
